PpGpp biosynthesis in Marinomonas profundi

Class: Purine metabolism. Proteins placed by automatic annotation (unreviewed entries).

Sub-pathway: ppGpp from GDP
Step 1 of 1: guanosine-3',5'-bis(diphosphate) 3'-diphosphatase (EC 3.1.7.2). Genes: HGG82_06230 (A0A847R462)
  guanosine 3',5'-bis(diphosphate) + H2O = GDP + diphosphate + H(+) [RHEA:14253]
